A KEGG organism pathway
Organism: Crocosphaera watsonii (Prokaryotes > Bacteria > Cyanobacteriota > Crocosphaera)
The steps and any description are KEGG's general ones. This genome's genes are matched to them by orthology.

Reaction sequence 1
Step 1: Acetyl-CoA <=> Acetyl phosphate. Acetyl-CoA + Orthophosphate <=> CoA + Acetyl phosphate (R00230, EC 2.3.1.8). Catalysed by phosphate acetyltransferase: CwatDRAFT_1369.
Step 2: Acetyl phosphate <=> Acetate. ATP + Acetate <=> ADP + Acetyl phosphate (R00315, EC 2.7.2.1). Catalysed by acetate kinase: CwatDRAFT_2250.

Further reactions
  L-Cysteate => Taurine. L-Cysteate <=> Taurine + CO2 (R01682, EC 4.1.1.15). Catalysed by glutamate decarboxylase: CwatDRAFT_0649.
  Taurine => 5-L-Glutamyl-taurine. (5-L-Glutamyl)-peptide + Taurine <=> Peptide + 5-L-Glutamyl-taurine (R01687, EC 2.3.2.2). Catalysed by gamma-glutamyltranspeptidase / glutathione hydrolase: CwatDRAFT_0091, CwatDRAFT_1294, CwatDRAFT_4072.
  L-Alanine <=> Pyruvate. L-Alanine + NAD+ + H2O <=> Pyruvate + Ammonia + NADH + H+ (R00396, EC 1.4.1.1). Catalysed by alanine dehydrogenase: CwatDRAFT_1840.
  3-Sulfino-L-alanine => Hypotaurine. 3-Sulfino-L-alanine <=> Hypotaurine + CO2 (R02466, EC 4.1.1.15). Catalysed by glutamate decarboxylase: CwatDRAFT_0649.

Compounds on the reference map, across all species
Pyruvate; Acetyl-CoA; L-Glutamate; 2-Oxoglutarate; Acetate; L-Alanine; Acetaldehyde; Sulfite; L-Cysteine; Acetyl phosphate; Taurine; L-Cysteate; Hypotaurine; Sulfoacetaldehyde; 3-Sulfino-L-alanine; Cysteamine; Taurocyamine; N-Phosphotaurocyamine; Taurocholate; 2-Hydroxyethanesulfonate; 5-L-Glutamyl-taurine; Aminoacetaldehyde; Sulfoacetate; Sulfoacetyl-CoA

The pathway described above: Taurine and hypotaurine metabolism - Crocosphaera watsonii
KEGG pathway cwa00430
Class: Metabolism > Metabolism of other amino acids

Modules complete in this genome
  Phosphate acetyltransferase-acetate kinase pathway, acetyl-CoA => acetate (M00579)

Related pathways
  Cysteine and methionine metabolism; Cyanoamino acid metabolism; Glutathione metabolism; Pyruvate metabolism; Sulfur metabolism
